# Amino acid metabolism > degradation > threonine > threonine aldolase

Organism: Setaria italica
Source: MapMan bin assignment (PLAZA 5.0)

Genes assigned to this bin (3):
- Seita.7G166600
- Seita.7G167000
- Seita.7G166900

Identifier: 4.2.5.1
Parent bin: Amino acid metabolism > degradation > threonine
